Organism: Daktulosphaira vitifoliae. Proteins placed by automatic annotation (unreviewed entries).

Sub-pathway: fumarate from succinate (eukaryal route)
Step 1 of 1: succinate dehydrogenase (EC 1.3.5.1). Genes: A0A481SXZ8, A0A481SZP5
  a quinone + succinate = fumarate + a quinol [RHEA:40523]

Pathway: tricarboxylic acid cycle (carbohydrate metabolism) in Daktulosphaira vitifoliae.
